Organism: Capnocytophaga granulosa. Proteins placed by automatic annotation (unreviewed entries).

Sub-pathway: CDP-diacylglycerol from sn-glycerol 3-phosphate
Step 3 of 3: phosphatidate cytidylyltransferase (EC 2.7.7.41). Genes: SAMN05444420_102415 (A0A1H2U436), SAMN05444420_10769 (A0A1H2YJE0)
  a 1,2-diacyl-sn-glycero-3-phosphate + CTP + H(+) = a CDP-1,2-diacyl-sn-glycerol + diphosphate [RHEA:16229]

Pathway: CDP-diacylglycerol biosynthesis (phospholipid metabolism) in Capnocytophaga granulosa.
